AGORA2 Enterobacter cloacae ERR2221157: Nucleotide interconversion
Organism: Enterobacter cloacae ERR2221157
68 reactions and 43 genes.

- 2,3-cyclic UMP(1-) + H2O -> 3-UMP(2-) + H+ in the cytosol. 2,3-Cyclic UMP 3-nucleotidohydrolase (EC 3.1.4.16), encoded by ERR2221157.contigs.RAST.CDS.423.
- 2,3-Cyclic CMP + H2O -> 3-cmp + H+ in the cytosol. 2,3-Cyclic CMP 3-nucleotidohydrolase (EC 3.1.4.16), encoded by ERR2221157.contigs.RAST.CDS.423.
- 2,3-Cyclic AMP + H2O -> 3-AMP(2-) + H+ in the cytosol. 2,3-Cyclic AMP 3-nucleotidohydrolase (EC 3.1.4.16), encoded by ERR2221157.contigs.RAST.CDS.423.
- 2,3-Cyclic GMP + H2O -> 3-GMP + H+ in the cytosol. 2,3-Cyclic GMP 3-nucleotidohydrolase (EC 3.1.4.16), encoded by ERR2221157.contigs.RAST.CDS.423.
- AMP + ATP <-> 2 ADP in the cytosol. Adenylate Kinase (EC 2.7.4.3), encoded by ERR2221157.contigs.RAST.CDS.3593.
- AMP + triphosphate(5-) <-> ADP + Diphosphate in the cytosol. adenylate kinase (Inorganic triphosphate) (EC 2.7.4.3), encoded by ERR2221157.contigs.RAST.CDS.3593.
- ATP -> 3,5-cyclic AMP(1-) + Diphosphate in the cytosol. Adenylate Cyclase (EC 4.6.1.1), encoded by (ERR2221157.contigs.RAST.CDS.145 or ERR2221157.contigs.RAST.CDS.2766) or (ERR2221157.contigs.RAST.CDS.2766 or ERR2221157.contigs.RAST.CDS.145).
- ADPribose + H2O -> AMP + 2 H+ + alpha-D-Ribose 5-phosphate in the cytosol. ADPribose Diphosphatase (EC 3.6.1.13), encoded by ERR2221157.contigs.RAST.CDS.2776.
- AMP + H2O -> Adenine + alpha-D-Ribose 5-phosphate in the cytosol. AMP nucleosidase (EC 3.2.2.4), encoded by ERR2221157.contigs.RAST.CDS.3781.
- Adenine + H2O + H+ -> Hypoxanthine + Ammonium in the cytosol. adenine deaminase (EC 3.5.4.2), encoded by ERR2221157.contigs.RAST.CDS.2510.
- Adenosine + phosphate <-> Adenine + alpha-D-Ribose 1-phosphate in the cytosol. Purine-Nucleoside Phosphorylase (Adenosine) (EC 2.4.2.1), encoded by ERR2221157.contigs.RAST.CDS.973 or ERR2221157.contigs.RAST.CDS.2303.
- phosphate + xanthosine <-> alpha-D-Ribose 1-phosphate + Xanthine in the cytosol. Purine-Nucleoside Phosphorylase (Xanthosine) (EC 2.4.2.-, 2.4.2.1), encoded by ERR2221157.contigs.RAST.CDS.973 or ERR2221157.contigs.RAST.CDS.2303.
- P(1),P(4)-bis(5-adenosyl) tetraphosphate(4-) + H2O -> 2 ADP + 2 H+ in the cytosol. Ap4A hydrolase (EC 3.6.1.41), encoded by ERR2221157.contigs.RAST.CDS.1039.
- H2O + adenosine 3,5-bismonophosphate(4-) -> AMP + phosphate in the cytosol. 3, 5-Bisphosphate Nucleotidase (EC 3.1.3.7, 3.1.3.97), encoded by ERR2221157.contigs.RAST.CDS.422.
- ATP + Cytidine -> ADP + CMP + H+ in the cytosol. ATPcytidine 5-Phosphotransferase (EC 2.7.1.213, 2.7.1.48), encoded by ERR2221157.contigs.RAST.CDS.1796.
- Cytidine + GTP -> CMP + GDP + H+ in the cytosol. cytidine kinase (GTP) (EC 2.7.1.213, 2.7.1.48), encoded by ERR2221157.contigs.RAST.CDS.1796.
- ATP + CMP <-> ADP + CDP in the cytosol. Cytidylate Kinase (CMP) (EC 2.7.4.14, 2.7.4.25), encoded by ERR2221157.contigs.RAST.CDS.335.
- ATP + CDP <-> ADP + CTP in the cytosol. Nucleoside-Diphosphate Kinase (ATP:CDP) (EC 2.7.4.6), encoded by ERR2221157.contigs.RAST.CDS.2209.
- CTP + H2O + H+ -> Ammonium + UTP in the cytosol. dCTP deaminase (EC 3.5.4.13), encoded by ERR2221157.contigs.RAST.CDS.1797.
- ATP + Ammonium + UTP -> ADP + CTP + 2 H+ + phosphate in the cytosol. CTP Synthase (NH3) (EC 6.3.4.2), encoded by ERR2221157.contigs.RAST.CDS.2148 or ERR2221157.contigs.RAST.CDS.3052.
- CTP + Reduced thioredoxin -> dCTP + H2O + Oxidized thioredoxin in the cytosol. ribonucleoside-triphosphate reductase (CTP) (EC 1.17.4.2), encoded by ERR2221157.contigs.RAST.CDS.1540.
- dCTP + H2O + H+ -> dUTP + Ammonium in the cytosol. dCTP deaminase (EC 3.5.4.13), encoded by ERR2221157.contigs.RAST.CDS.1797.
- ATP + dUDP <-> ADP + dUTP in the cytosol. Nucleoside-Diphosphate Kinase (ATP:dUDP) (EC 2.7.4.6), encoded by ERR2221157.contigs.RAST.CDS.2209.
- ATP + dCDP <-> ADP + dCTP in the cytosol. Nucleoside-Diphosphate Kinase (ATP:dCDP) (EC 2.7.4.6), encoded by ERR2221157.contigs.RAST.CDS.2209.
- Cytidine + UTP -> CMP + H+ + UDP in the cytosol. UTPcytidine 5-phosphotransferase (EC 2.7.1.48), encoded by ERR2221157.contigs.RAST.CDS.1796.
- ATP + UDP <-> ADP + UTP in the cytosol. Nucleoside-Diphosphate Kinase (ATP:UDP) (EC 2.7.4.6), encoded by ERR2221157.contigs.RAST.CDS.2209.
- Reduced thioredoxin + UTP -> dUTP + H2O + Oxidized thioredoxin in the cytosol. ribonucleoside-triphosphate reductase (UTP) (EC 1.17.4.2), encoded by ERR2221157.contigs.RAST.CDS.1540.
- CDP + Reduced thioredoxin -> dCDP + H2O + Oxidized thioredoxin in the cytosol. Ribonucleoside-Diphosphate Reductase (CDP) (EC 1.17.4.1), encoded by ERR2221157.contigs.RAST.CDS.2417 or (ERR2221157.contigs.RAST.CDS.1650 and ERR2221157.contigs.RAST.CDS.1649 and ERR2221157.contigs.RAST.CDS.1651) or ERR2221157.contigs.RAST.CDS.2418.
- ATP + dCMP <-> ADP + dCDP in the cytosol. Cytidylate Kinase (dCMP) (EC 2.7.4.13, 2.7.4.14, 2.7.4.25), encoded by ERR2221157.contigs.RAST.CDS.335.
- ATP + dGMP <-> ADP + dGDP in the cytosol. Deoxyguanylate Kinase (dGMP:ATP) (EC 2.7.4.12, 2.7.4.13, 2.7.4.8), encoded by ERR2221157.contigs.RAST.CDS.1874 or ERR2221157.contigs.RAST.CDS.1310.
- ATP + dGDP <-> ADP + dGTP in the cytosol. Nucleoside-Diphosphate Kinase (ATP:dGDP) (EC 2.7.4.6), encoded by ERR2221157.contigs.RAST.CDS.2209.
- ATP + Deoxyuridine -> ADP + dUMP + H+ in the cytosol. Deoxyuridine Kinase (ATP:Deoxyuridine) (EC 2.7.1.145, 2.7.1.21), encoded by ERR2221157.contigs.RAST.CDS.4095.
- dUMP + 5,10-Methylenetetrahydrofolate -> 7,8-Dihydrofolate + dTMP in the cytosol. Thymidylate Synthase (EC 2.1.1.45), encoded by ERR2221157.contigs.RAST.CDS.3016.
- ATP + dTMP -> ADP + dTDP in the cytosol. DTMP Kinase (EC 2.7.4.12, 2.7.4.13, 2.7.4.9), encoded by ERR2221157.contigs.RAST.CDS.2091.
- ATP + dTDP <-> ADP + dTTP in the cytosol. Nucleoside-Diphosphate Kinase (ATP:dTDP) (EC 2.7.4.6), encoded by ERR2221157.contigs.RAST.CDS.2209.
- Deoxyuridine + phosphate <-> 2-Deoxy-D-ribose 1-phosphate + uracil in the cytosol. Deoxyuridine Phosphorylase (EC 2.4.2.1, 2.4.2.2, 2.4.2.3, 2.4.2.4), encoded by ERR2221157.contigs.RAST.CDS.973.
- Guanosine 3-diphosphate 5-triphosphate + H2O -> H+ + phosphate + Guanosine 3,5-bis(diphosphate) in the cytosol. guanosine-5-triphosphate,3-diphosphate diphosphatase (EC 3.6.1.40), encoded by ERR2221157.contigs.RAST.CDS.165.
- H2O + Guanosine 3,5-bis(diphosphate) -> GDP + Diphosphate in the cytosol. guanosine-3,5-bis(diphosphate) 3-diphosphatase (EC 3.1.7.2), encoded by ERR2221157.contigs.RAST.CDS.3050 or ERR2221157.contigs.RAST.CDS.1308.
- H2O + Inosine -> Hypoxanthine + D-ribose in the cytosol. Inosine hydrolase (EC 3.2.2.8), encoded by ERR2221157.contigs.RAST.CDS.4149 or ERR2221157.contigs.RAST.CDS.3376.
- ATP + GDP <-> ADP + GTP in the cytosol. Nucleoside-Diphosphate Kinase (ATP:GDP) (EC 2.7.4.6), encoded by ERR2221157.contigs.RAST.CDS.2209.
- dAMP(2-) + H2O -> 2-deoxyadenosine + phosphate in the cytosol. 5-Nucleotidase (dAMP) (EC 3.1.3.5, 3.1.3.89), encoded by ERR2221157.contigs.RAST.CDS.3582.
- 2-deoxyadenosine + H2O + H+ -> Deoxyinosine + Ammonium in the cytosol. Deoxyadenosine Deaminase (EC 3.5.4.4), encoded by ERR2221157.contigs.RAST.CDS.888 or ERR2221157.contigs.RAST.CDS.4148.
- AMP + H2O -> Adenosine + phosphate in the cytosol. 5-Nucleotidase (AMP) (EC 3.1.3.5), encoded by ERR2221157.contigs.RAST.CDS.3582.
- dGMP + H2O -> Deoxyguanosine + phosphate in the cytosol. 5-Nucleotidase (dGMP) (EC 3.1.3.5, 3.1.3.89), encoded by ERR2221157.contigs.RAST.CDS.3582.
- ADP + Reduced thioredoxin -> dADP + H2O + Oxidized thioredoxin in the cytosol. Ribonucleoside-Diphosphate Reductase (ADP) (EC 1.17.4.1), encoded by ERR2221157.contigs.RAST.CDS.2417 or (ERR2221157.contigs.RAST.CDS.1650 and ERR2221157.contigs.RAST.CDS.1651 and ERR2221157.contigs.RAST.CDS.1649) or ERR2221157.contigs.RAST.CDS.2418.
- dATP + GMP <-> dADP + GDP in the cytosol. guanylate kinase (GMPdATP) (EC 2.7.4.8), encoded by ERR2221157.contigs.RAST.CDS.1310 or ERR2221157.contigs.RAST.CDS.1874.
- ATP + dADP <-> ADP + dATP in the cytosol. Nucleoside-Diphosphate Kinase (ATP:dADP) (EC 2.7.4.6), encoded by ERR2221157.contigs.RAST.CDS.2209.
- ATP + dAMP(2-) <-> ADP + dADP in the cytosol. ATP:AMP Phosphotransferase Ec:2.7.4.11, encoded by ERR2221157.contigs.RAST.CDS.3593.
- GDP + Reduced thioredoxin -> dGDP + H2O + Oxidized thioredoxin in the cytosol. Ribonucleoside-Diphosphate Reductase (GDP) (EC 1.17.4.1), encoded by ERR2221157.contigs.RAST.CDS.2417 or (ERR2221157.contigs.RAST.CDS.1650 and ERR2221157.contigs.RAST.CDS.1649 and ERR2221157.contigs.RAST.CDS.1651) or ERR2221157.contigs.RAST.CDS.2418.
- Reduced thioredoxin + UDP -> dUDP + H2O + Oxidized thioredoxin in the cytosol. Ribonucleoside-Diphosphate Reductase (UDP) (EC 1.17.4.1), encoded by ERR2221157.contigs.RAST.CDS.2417 or (ERR2221157.contigs.RAST.CDS.1650 and ERR2221157.contigs.RAST.CDS.1649 and ERR2221157.contigs.RAST.CDS.1651) or ERR2221157.contigs.RAST.CDS.2418.
- ATP + Reduced thioredoxin -> dATP + H2O + Oxidized thioredoxin in the cytosol. ribonucleoside-triphosphate reductase (ATP) (EC 1.17.4.2), encoded by ERR2221157.contigs.RAST.CDS.1540.
- GTP + Reduced thioredoxin -> dGTP + H2O + Oxidized thioredoxin in the cytosol. ribonucleoside-triphosphate reductase (GTP) (EC 1.17.4.2), encoded by ERR2221157.contigs.RAST.CDS.1540.
- ATP + H+ + sulfate -> 5-adenylyl sulfate(2-) + Diphosphate in the cytosol. Sulfate Adenylyltransferase (EC 2.7.7.4), encoded by ERR2221157.contigs.RAST.CDS.3065 or ERR2221157.contigs.RAST.CDS.3066.
- 5-adenylyl sulfate(2-) + ATP -> ADP + H+ + Phosphoadenosine phosphosulfate in the cytosol. Adenylyl-Sulfate Kinase (EC 2.7.1.25), encoded by ERR2221157.contigs.RAST.CDS.3067.
- ATP + Thymidine -> ADP + dTMP + H+ in the cytosol. Thymidine Kinase (ATP:Thymidine) (EC 2.7.1.145, 2.7.1.21), encoded by ERR2221157.contigs.RAST.CDS.4095.
- ATP + UMP <-> ADP + UDP in the cytosol. UMP Kinase (EC 2.7.4.14, 2.7.4.22, 2.7.4.4), no gene assigned.
- L-aspartate + GTP + IMP -> N6-(1,2-Dicarboxyethyl)-AMP + GDP + 2 H+ + phosphate in the cytosol. Adenylosuccinate Synthase (EC 6.3.4.4), encoded by ERR2221157.contigs.RAST.CDS.456.
- Cytidine + ITP(3-) -> CMP + H+ + IDP(3-) in the cytosol. ITPcytidine 5-phosphotransferase (EC 2.7.4.14), encoded by ERR2221157.contigs.RAST.CDS.335.
- ATP + IDP(3-) <-> ADP + ITP(3-) in the cytosol. Nucleoside-Diphosphate Kinase (ATP:IDP) (EC 2.7.4.6), encoded by ERR2221157.contigs.RAST.CDS.2209.
- ATP + GMP <-> ADP + GDP in the cytosol. Guanylate Kinase (GMP:ATP) (EC 2.7.4.8), encoded by ERR2221157.contigs.RAST.CDS.1310 or ERR2221157.contigs.RAST.CDS.1874.
- GMP + 2 H+ + NADPH -> IMP + NADP+ + Ammonium in the cytosol. GMP Reductase (EC 1.7.1.7), encoded by ERR2221157.contigs.RAST.CDS.1091.
- H2O + IMP + NAD+ -> H+ + NADH + Xanthosine 5-phosphate in the cytosol. IMP Dehydrogenase (EC 1.1.1.205), encoded by ERR2221157.contigs.RAST.CDS.2223.
- ATP + L-glutamine + H2O + Xanthosine 5-phosphate -> AMP + L-glutamate + GMP + 2 H+ + Diphosphate in the cytosol. GMP Synthase (EC 6.3.5.2), no gene assigned.
- GMP + H2O -> Guanosine + phosphate in the cytosol. 5-Nucleotidase (GMP) (EC 3.1.3.5), encoded by ERR2221157.contigs.RAST.CDS.3582.
- Guanosine + H2O -> Guanine + D-ribose in the cytosol. Guanosine ribohydrolase (EC 3.2.2.1), encoded by ERR2221157.contigs.RAST.CDS.4149 or ERR2221157.contigs.RAST.CDS.3376.
- ATP + Guanosine -> ADP + GMP + H+ in the cytosol. guanosine kinase (EC 2.7.1.73), encoded by ERR2221157.contigs.RAST.CDS.3591.
- H2O + Xanthosine 5-phosphate -> phosphate + xanthosine in the cytosol. 5-Nucleotidase (XMP) (EC 3.1.3.5), encoded by ERR2221157.contigs.RAST.CDS.3582.
- H2O + xanthosine -> D-ribose + Xanthine in the cytosol. Xanthosine hydrolase (EC 3.2.2.8), encoded by ERR2221157.contigs.RAST.CDS.4149 or ERR2221157.contigs.RAST.CDS.3376.